Gluconeogenesis in Sandarakinorhabdus cyanobacteriorum

Class: Carbohydrate biosynthesis. Proteins placed by automatic annotation (unreviewed entries).

Member: glucose-6-phosphate isomerase (EC 5.3.1.9). Genes: pgi (CHU93_16650, A0A255Y490)
  alpha-D-glucose 6-phosphate = beta-D-fructose 6-phosphate [RHEA:11816]
Member: triose-phosphate isomerase (EC 5.3.1.1). Genes: tpiA (CHU93_09010, A0A255YHL3)
  D-glyceraldehyde 3-phosphate = dihydroxyacetone phosphate [RHEA:18585]
Member: phosphoenolpyruvate carboxykinase (ATP) (EC 4.1.1.49). Genes: pckA (CHU93_03680, A0A255YSG4)
  oxaloacetate + ATP = phosphoenolpyruvate + ADP + CO2 [RHEA:18617]
